Organism: Emergomyces pasteurianus Ep9510. Proteins placed by automatic annotation (unreviewed entries).

Member: 2-(3-amino-3-carboxypropyl)histidine synthase (EC 2.5.1.108). Genes: AJ78_02675 (A0A1J9PMA9)
  L-histidyl-[translation elongation factor 2] + S-adenosyl-L-methionine = 2-[(3S)-amino-3-carboxypropyl]-L-histidyl-[translation elongation factor 2] + S-methyl-5'-thioadenosine + H(+) [RHEA:36783]
Member: diphthine methyl ester synthase (EC 2.1.1.314). Genes: AJ78_01068 (A0A1J9QSV6)
  2-[(3S)-amino-3-carboxypropyl]-L-histidyl-[translation elongation factor 2] + 4 S-adenosyl-L-methionine = diphthine methyl ester-[translation elongation factor 2] + 4 S-adenosyl-L-homocysteine + 3 H(+) [RHEA:42652]
Member. Genes: AJ78_02520 (A0A1J9PMQ0)
  [3Fe-4S](1+)-[protein] + Fe(2+)-[Dph3] = [3Fe-4S](0)-[protein] + Fe(3+)-[Dph3] [RHEA:71235]
  2 [3Fe-4S](0)-[protein] + 2 Fe(2+)-[Dph3] + NADH = 2 [4Fe-4S](1+)-[protein] + 2 [Dph3] + NAD(+) + H(+) [RHEA:71239]
Other members. Genes: AJ78_04928 (A0A1J9PFN6), AJ78_03027 (A0A1J9QNK9)

Pathway: peptidyl-diphthamide biosynthesis (protein modification) in Emergomyces pasteurianus Ep9510.
